L-proline degradation into L-glutamate in Glossina brevipalpis

Class: Amino-acid degradation. Proteins placed by automatic annotation (unreviewed entries).

Sub-pathway: L-glutamate from L-proline
Step 2 of 2: L-glutamate gamma-semialdehyde dehydrogenase (EC 1.2.1.88). Genes: GBRI036852 (A0A1A9WY04), GBRI040217 (A0A1A9X107)
  L-glutamate 5-semialdehyde + NAD(+) + H2O = L-glutamate + NADH + 2 H(+) [RHEA:30235]
